GMP biosynthesis via salvage pathway in Fructobacillus pseudoficulneus

Class: Purine metabolism. Proteins placed by automatic annotation (unreviewed entries).

Sub-pathway: GMP from guanine
Step 1 of 1: hypoxanthine phosphoribosyltransferase (EC 2.4.2.8). Genes: hpt2 (FPFC_041460, A0A3F3HAQ6)
  GMP + diphosphate = guanine + 5-phospho-alpha-D-ribose 1-diphosphate [RHEA:25424]
  IMP + diphosphate = hypoxanthine + 5-phospho-alpha-D-ribose 1-diphosphate [RHEA:17973]
